# Potri.003G034200 targets (part 2 of 4)

Organism: Populus trichocarpa
Source: PlantRegMap
Method: promoter scan with the factor's binding motif, no further support

Genes with the motif in their promoter, continued:
Potri.009G105500, Potri.001G187300, Potri.016G088500, Potri.006G056900, Potri.006G227100, Potri.019G099400, Potri.006G261900, Potri.017G033500, Potri.008G126900, Potri.002G120000, Potri.010G000700, Potri.002G193000, Potri.008G221500, Potri.006G046000, Potri.006G121700, Potri.018G067800, Potri.017G076400, Potri.013G076500, Potri.012G039200, Potri.006G165800, Potri.016G111400, Potri.017G031100, Potri.003G087400, Potri.008G167600, Potri.001G296800,
Potri.006G068400, Potri.007G081500, Potri.017G087900, Potri.017G127700, Potri.009G109400, Potri.010G251100, Potri.006G171900, Potri.013G047100, Potri.001G354400, Potri.012G120800, Potri.010G104300, Potri.001G472000, Potri.004G236300, Potri.014G175900, Potri.011G059200, Potri.004G098600, Potri.001G061000, Potri.013G148500, Potri.017G009500, Potri.001G311800, Potri.001G413300, Potri.010G188400, Potri.001G030100, Potri.001G208800, Potri.018G004000,
Potri.018G026100, Potri.014G179600, Potri.005G031400, Potri.008G142300, Potri.013G145900, Potri.002G001300, Potri.001G199600, Potri.005G191600, Potri.018G092100, Potri.006G195100, Potri.008G127400, Potri.010G103500, Potri.013G150600, Potri.006G186500, Potri.013G066000, Potri.008G109500, Potri.004G064300, Potri.015G047400, Potri.014G092200, Potri.016G086700, Potri.002G000500, Potri.011G127000, Potri.007G077300, Potri.012G114900, Potri.003G080200,
Potri.010G248900, Potri.004G060800, Potri.005G096400, Potri.015G106000, Potri.T105400, Potri.006G255100, Potri.006G112200, Potri.017G041100, Potri.006G277300, Potri.002G215800, Potri.011G059800, Potri.T007600, Potri.018G134800, Potri.018G003100, Potri.008G032200, Potri.002G047900, Potri.018G087400, Potri.016G074300, Potri.002G173700, Potri.017G095900, Potri.018G020300, Potri.019G010200, Potri.018G129900, Potri.005G119100, Potri.001G353300,
Potri.006G250400, Potri.003G036300, Potri.015G073700, Potri.008G066700, Potri.005G153900, Potri.009G006100, Potri.007G060000, Potri.011G091100, Potri.015G094100, Potri.001G044500, Potri.008G096100, Potri.010G151300, Potri.011G026600, Potri.002G231600, Potri.018G129300, Potri.012G116400, Potri.T128400, Potri.018G108200, Potri.004G036900, Potri.005G178400, Potri.003G158000, Potri.008G164400, Potri.007G001800, Potri.003G066900, Potri.004G030800,
Potri.011G163400, Potri.008G008300, Potri.001G000100, Potri.003G089400, Potri.015G010400, Potri.006G107200, Potri.011G063400, Potri.019G074100, Potri.008G041800, Potri.002G116600, Potri.001G198900, Potri.017G087400, Potri.010G108300, Potri.001G465300, Potri.005G155900, Potri.016G099500, Potri.016G003400, Potri.001G123400, Potri.008G016100, Potri.006G043100, Potri.001G126800, Potri.012G073700, Potri.009G147100, Potri.006G208300, Potri.001G208900,
Potri.002G045200, Potri.005G149800, Potri.014G031800, Potri.004G019800, Potri.016G120600, Potri.010G153900, Potri.005G210300, Potri.009G009500, Potri.005G106200, Potri.004G146800, Potri.006G107900, Potri.004G208700, Potri.008G003200, Potri.003G122000, Potri.010G215400, Potri.018G091800, Potri.002G057200, Potri.004G167900, Potri.018G001900, Potri.018G027100, Potri.012G058400, Potri.016G066800, Potri.007G127700, Potri.005G218100, Potri.019G076500,
Potri.002G010400, Potri.004G207100, Potri.010G166100, Potri.015G107100, Potri.019G108400, Potri.003G145800, Potri.017G051900, Potri.006G159000, Potri.019G106300, Potri.001G439000, Potri.018G097200, Potri.013G076100, Potri.009G042800, Potri.001G035500, Potri.T136200, Potri.002G074700, Potri.006G057400, Potri.008G165400, Potri.005G005000, Potri.005G095100, Potri.T053300, Potri.008G020800, Potri.002G092000, Potri.T073800, Potri.008G171100,
Potri.016G114900, Potri.006G183600, Potri.001G235200, Potri.006G186100, Potri.006G121900, Potri.014G134400, Potri.015G009900, Potri.018G110300, Potri.012G057500, Potri.001G020800, Potri.003G186600, Potri.001G006800, Potri.014G101800, Potri.005G053500, Potri.018G061700, Potri.015G039900, Potri.002G257500, Potri.010G142500, Potri.015G039700, Potri.002G258900, Potri.013G065900, Potri.004G228200, Potri.002G020900, Potri.002G022000, Potri.013G112800,
Potri.010G094500, Potri.010G157300, Potri.013G090200, Potri.008G172900, Potri.007G011100, Potri.001G071200, Potri.011G065100, Potri.010G121500, Potri.010G096800, Potri.003G196000, Potri.007G107800, Potri.010G184200, Potri.013G086100, Potri.016G131900, Potri.018G012900, Potri.013G011400, Potri.002G089500, Potri.003G181500, Potri.012G070500, Potri.008G153300, Potri.007G017400, Potri.016G012000, Potri.002G086200, Potri.010G205600, Potri.010G008800,
Potri.004G085100, Potri.001G109400, Potri.012G069800, Potri.006G076000, Potri.019G074600, Potri.004G236100, Potri.016G092400, Potri.009G159700, Potri.005G174600, Potri.011G083300, Potri.004G103700, Potri.003G023100, Potri.012G013700, Potri.T168600, Potri.001G161000, Potri.T078400, Potri.003G162400, Potri.006G112300, Potri.014G120100, Potri.001G446100, Potri.009G049400, Potri.005G139400, Potri.003G069400, Potri.008G058100, Potri.006G015600,
Potri.T109100, Potri.002G126700, Potri.004G145500, Potri.002G132700, Potri.009G051000, Potri.008G181300, Potri.018G032800, Potri.T097300, Potri.002G192600, Potri.001G119700, Potri.017G127000, Potri.016G087100, Potri.013G111300, Potri.003G022300, Potri.014G188800, Potri.001G471800, Potri.004G030000, Potri.011G138500, Potri.015G070500, Potri.016G012500, Potri.002G230300, Potri.007G095400, Potri.014G125600, Potri.004G003000, Potri.016G009200,
Potri.012G133000, Potri.014G009900, Potri.005G102000, Potri.015G089200, Potri.006G241300, Potri.014G055800, Potri.005G186000, Potri.018G141800, Potri.003G134800, Potri.007G071500, Potri.016G033300, Potri.006G138400, Potri.001G388500, Potri.017G042300, Potri.015G136100, Potri.008G169800, Potri.003G190400, Potri.005G169900, Potri.001G162600, Potri.014G114200, Potri.017G000400, Potri.001G386800, Potri.019G074300, Potri.004G054400, Potri.014G097800,
Potri.007G088800, Potri.004G158400, Potri.015G119800, Potri.007G101500, Potri.014G085300, Potri.012G113000, Potri.T070500, Potri.019G119300, Potri.001G463100, Potri.002G064900, Potri.004G074100, Potri.001G336300, Potri.016G093500, Potri.010G073700, Potri.001G109000, Potri.T111200, Potri.016G114100, Potri.005G209300, Potri.014G033100, Potri.017G119900, Potri.006G015700, Potri.004G181000, Potri.002G218100, Potri.016G113800, Potri.018G113300,
Potri.001G267100, Potri.003G131000, Potri.T051400, Potri.006G197000, Potri.T169100, Potri.T057700, Potri.014G155600, Potri.001G438900, Potri.006G146900, Potri.001G063900, Potri.002G124400, Potri.T166400, Potri.008G164800, Potri.007G001300, Potri.008G157900, Potri.014G145400, Potri.T123000, Potri.001G470800, Potri.002G065800, Potri.002G013500, Potri.001G030700, Potri.005G031600, Potri.003G133700, Potri.011G021000, Potri.010G143500,
Potri.013G059800, Potri.012G017200, Potri.012G119800, Potri.004G179900, Potri.015G081400, Potri.016G025100, Potri.005G097400, Potri.001G373600, Potri.017G058800, Potri.010G034600, Potri.009G004800, Potri.008G100700, Potri.005G135100, Potri.014G080600, Potri.010G073900, Potri.012G071100, Potri.019G118900, Potri.001G049500, Potri.003G125400, Potri.014G019600, Potri.006G079600, Potri.009G153300, Potri.009G088600, Potri.011G112300, Potri.007G115000,
Potri.016G115900, Potri.002G090900, Potri.001G367500, Potri.002G095300, Potri.005G093000, Potri.019G024500, Potri.016G077600, Potri.008G011700, Potri.011G034500, Potri.015G045100, Potri.018G080500, Potri.008G204900, Potri.004G093200, Potri.016G139800, Potri.005G104300, Potri.002G001700, Potri.004G196100, Potri.001G301700, Potri.003G071700, Potri.002G055200, Potri.001G063000, Potri.009G143800, Potri.002G188700, Potri.008G018000, Potri.009G023000,
Potri.003G094600, Potri.006G090300, Potri.014G171200, Potri.014G161100, Potri.018G021700, Potri.014G163100, Potri.002G049600, Potri.003G165800, Potri.019G105600, Potri.002G195200, Potri.002G065500, Potri.014G154300, Potri.010G060700, Potri.005G235500, Potri.008G059400, Potri.008G018100, Potri.001G092400, Potri.001G470300, Potri.001G344600, Potri.009G119300, Potri.005G155700, Potri.009G056400, Potri.002G022700, Potri.005G021100, Potri.012G001900,
Potri.013G097600, Potri.T015900, Potri.013G132300, Potri.010G238200, Potri.006G166400, Potri.006G137200, Potri.012G000200, Potri.008G169900, Potri.010G253000, Potri.004G030700, Potri.019G007900, Potri.001G296100, Potri.013G053100, Potri.018G121200, Potri.006G207400, Potri.T071300, Potri.003G062800, Potri.001G376600, Potri.014G134100, Potri.001G111300, Potri.013G036000, Potri.009G135900, Potri.T093500, Potri.003G141300, Potri.005G038800,
Potri.009G159500, Potri.010G242300, Potri.005G196200, Potri.001G327800, Potri.007G102100, Potri.013G096200, Potri.004G192900, Potri.018G095800, Potri.001G148100, Potri.009G042100, Potri.011G086500, Potri.018G049900, Potri.018G075000, Potri.010G244200, Potri.001G174600, Potri.007G061100, Potri.013G128100, Potri.019G127900, Potri.003G045300, Potri.012G044500, Potri.010G086400, Potri.001G047200, Potri.014G190000, Potri.006G014000, Potri.006G114300,
Potri.018G027500, Potri.012G062300, Potri.006G114800, Potri.007G080600, Potri.004G211300, Potri.005G141100, Potri.001G310500, Potri.016G098200, Potri.016G003700, Potri.004G121000, Potri.001G128200, Potri.009G119200, Potri.010G123500, Potri.019G128800, Potri.013G082200, Potri.006G268700, Potri.005G083800, Potri.008G039600, Potri.009G042500, Potri.006G174200, Potri.012G092400, Potri.017G076500, Potri.001G342600, Potri.016G069100, Potri.003G203600,
Potri.003G181400, Potri.016G080500, Potri.003G068900, Potri.010G111400, Potri.002G151400, Potri.008G003300, Potri.014G051800, Potri.018G093300, Potri.T148300, Potri.004G140800, Potri.015G032700, Potri.007G076700, Potri.019G090900, Potri.011G047800, Potri.008G088200, Potri.001G010900, Potri.008G065400, Potri.006G059500, Potri.001G123300, Potri.001G355100, Potri.016G069200, Potri.011G008800, Potri.008G170000, Potri.014G078800, Potri.008G185000,
Potri.008G058600, Potri.016G018500, Potri.011G011100, Potri.005G146600, Potri.T117900, Potri.006G120600, Potri.005G183900, Potri.018G050800, Potri.013G040900, Potri.001G229000, Potri.010G254700, Potri.001G239500, Potri.016G125000, Potri.004G236800, Potri.014G108300, Potri.006G182000, Potri.019G058400, Potri.017G036800, Potri.002G015400, Potri.010G052400, Potri.015G113400, Potri.018G052900, Potri.002G086400, Potri.001G073100, Potri.005G002000,
Potri.T132700, Potri.002G064800, Potri.009G011000, Potri.002G179100, Potri.006G227200, Potri.006G278000, Potri.002G104600, Potri.005G095200, Potri.016G136900, Potri.019G133400, Potri.018G052100, Potri.005G197200, Potri.008G085300, Potri.T055300, Potri.003G221100, Potri.013G097000, Potri.006G268900, Potri.003G188600, Potri.006G256400, Potri.002G090700, Potri.003G160600, Potri.002G097600, Potri.009G151600, Potri.010G226500, Potri.T048700,
Potri.005G090500, Potri.007G033300, Potri.004G007400, Potri.011G169600, Potri.010G035400, Potri.015G071300, Potri.T097700, Potri.017G014400, Potri.003G223300, Potri.009G060700, Potri.018G099800, Potri.001G104000, Potri.011G140900, Potri.017G024600, Potri.003G221700, Potri.007G006800, Potri.016G102300, Potri.001G322100, Potri.010G219600, Potri.006G197500, Potri.014G059500, Potri.008G013000, Potri.008G109800, Potri.015G119100, Potri.009G037300,
Potri.016G023700, Potri.012G026100, Potri.016G030700, Potri.009G160500, Potri.004G216000, Potri.019G087000, Potri.016G098400, Potri.002G212600, Potri.002G149400, Potri.016G000500, Potri.003G180000, Potri.001G397900, Potri.011G032100, Potri.006G167400, Potri.018G137300, Potri.017G136800, Potri.006G263600, Potri.008G158900, Potri.011G032200, Potri.014G133600, Potri.001G082800, Potri.011G066000, Potri.016G069000, Potri.003G127700, Potri.012G045500,
Potri.008G033800, Potri.001G310700, Potri.001G089100, Potri.008G175500, Potri.012G024100, Potri.001G061500, Potri.010G122500, Potri.010G056000, Potri.003G143100, Potri.009G093400, Potri.001G384000, Potri.001G465800, Potri.011G119200, Potri.008G054800, Potri.016G061500, Potri.002G187300, Potri.006G221500, Potri.009G075200, Potri.006G017800, Potri.015G093200, Potri.013G100300, Potri.001G403400, Potri.011G109000, Potri.015G118200, Potri.009G150600,
Potri.011G095100, Potri.001G095400, Potri.004G184900, Potri.010G125600, Potri.014G115200, Potri.004G024200, Potri.012G128400, Potri.008G022800, Potri.T086900, Potri.016G044200, Potri.013G086400, Potri.001G185000, Potri.013G155600, Potri.001G439400, Potri.008G098800, Potri.006G087400, Potri.005G046100, Potri.004G022900, Potri.012G101100, Potri.019G021100, Potri.008G081800, Potri.009G034900, Potri.018G146700, Potri.006G101500, Potri.015G102300,
Potri.014G095100, Potri.016G009300, Potri.005G154900, Potri.005G149900, Potri.017G049200, Potri.019G079900, Potri.006G147400, Potri.001G261200, Potri.012G136800, Potri.005G121000, Potri.002G224100, Potri.004G165300, Potri.001G248300, Potri.016G062900, Potri.006G161700, Potri.013G035500, Potri.016G139300, Potri.010G172100, Potri.007G006300, Potri.003G147700, Potri.004G206700, Potri.004G233100, Potri.001G303000, Potri.005G160100, Potri.009G039300,
Potri.004G071600, Potri.009G122200, Potri.002G056300, Potri.001G008900, Potri.013G117700, Potri.002G109400, Potri.016G018100, Potri.016G067900, Potri.T088900, Potri.011G155700, Potri.014G070500, Potri.014G107000, Potri.005G258800, Potri.010G113100, Potri.006G086800, Potri.014G109400, Potri.003G077100, Potri.018G137100, Potri.013G006100, Potri.008G040100, Potri.013G033900, Potri.019G002700, Potri.012G058200, Potri.002G091200, Potri.014G061500,
Potri.014G032900, Potri.006G260800, Potri.008G117900, Potri.018G115900, Potri.010G077200, Potri.017G052700, Potri.016G092100, Potri.017G115300, Potri.003G184100, Potri.005G100900, Potri.013G111400, Potri.001G067300, Potri.004G059000, Potri.011G136200, Potri.015G096300, Potri.014G001300, Potri.002G199500, Potri.009G110200, Potri.002G021900, Potri.001G255000, Potri.016G099600, Potri.017G142100, Potri.011G129600, Potri.007G044600, Potri.007G001400,
Potri.008G078900, Potri.001G200200, Potri.017G081200, Potri.013G122800, Potri.002G241200, Potri.T097900, Potri.001G163800, Potri.017G141000, Potri.011G126800, Potri.015G072400, Potri.T091700, Potri.007G033100, Potri.004G073900, Potri.005G168800, Potri.004G042800, Potri.011G123800, Potri.012G096800, Potri.009G149100, Potri.001G272900, Potri.017G138700, Potri.010G173200, Potri.001G150900, Potri.003G113100, Potri.001G246700, Potri.001G076900,
Potri.006G263300, Potri.004G225300, Potri.002G159700, Potri.018G046800, Potri.019G055600, Potri.007G037600, Potri.002G213600, Potri.007G121600, Potri.016G130900, Potri.001G006900, Potri.006G142500, Potri.005G121600, Potri.T078100, Potri.T117700, Potri.001G159200, Potri.005G048400, Potri.004G076300, Potri.006G206600, Potri.005G141300, Potri.010G204500, Potri.018G052700, Potri.008G080500, Potri.008G222800, Potri.T006500, Potri.001G160300,
Potri.010G083300, Potri.001G181400, Potri.005G128000, Potri.008G082800, Potri.011G029900, Potri.001G368800, Potri.006G238200, Potri.008G075900, Potri.017G124400, Potri.011G142900, Potri.003G204000, Potri.001G070800, Potri.008G147400, Potri.012G112600, Potri.017G134500, Potri.015G102700, Potri.004G074200, Potri.006G025600, Potri.006G206200, Potri.004G135600, Potri.001G140800, Potri.017G079100, Potri.016G014600, Potri.002G092400, Potri.001G044700,
Potri.019G101700, Potri.001G386600, Potri.006G172600, Potri.001G065000, Potri.002G127900, Potri.005G141900, Potri.005G107600, Potri.006G008200, Potri.013G104100, Potri.010G208500, Potri.009G023300, Potri.001G353800, Potri.018G056500, Potri.012G013200, Potri.004G137900, Potri.001G038900, Potri.T014500, Potri.011G157500, Potri.005G225600, Potri.002G153100, Potri.015G122600, Potri.T146700, Potri.009G063100, Potri.001G029700, Potri.018G132900,
Potri.015G066300, Potri.018G028600, Potri.002G186300, Potri.014G096400, Potri.002G205100, Potri.001G445100, Potri.016G028600, Potri.006G278400, Potri.008G120900, Potri.001G021400, Potri.002G166500, Potri.014G110100, Potri.005G177000, Potri.001G073400, Potri.008G064300, Potri.001G124100, Potri.005G034900, Potri.014G070800, Potri.017G113200, Potri.014G072600, Potri.001G348300, Potri.012G007400, Potri.004G214100, Potri.017G100700, Potri.003G045400,
Potri.002G177900, Potri.T122500, Potri.001G343500, Potri.014G010900, Potri.004G105000, Potri.011G054500, Potri.018G149700, Potri.019G057600, Potri.018G019700, Potri.018G152400, Potri.017G043600, Potri.002G013600, Potri.014G123700, Potri.012G082200, Potri.018G069700, Potri.010G002400, Potri.T070300, Potri.012G090300, Potri.002G224000, Potri.018G001100, Potri.002G116400, Potri.004G219900, Potri.004G067300, Potri.016G134900, Potri.013G115800,
Potri.T181500, Potri.015G054800, Potri.002G103400, Potri.007G084300, Potri.002G076600, Potri.019G095200, Potri.017G119500, Potri.010G099600, Potri.009G042600, Potri.001G283300, Potri.013G086500, Potri.015G040900, Potri.006G097700, Potri.010G007600, Potri.008G059800, Potri.010G223900, Potri.001G297200, Potri.011G015300, Potri.017G150200, Potri.006G071400, Potri.003G223500, Potri.008G145400, Potri.T142900, Potri.017G123000, Potri.006G033600,
Potri.008G130700, Potri.011G122900, Potri.004G218200, Potri.010G147700, Potri.014G006800, Potri.006G145100, Potri.008G004100, Potri.001G400000, Potri.008G165600, Potri.002G214000, Potri.001G062400, Potri.002G006900, Potri.007G108600, Potri.019G083500, Potri.016G101800, Potri.006G243100, Potri.001G447600, Potri.008G211500, Potri.001G447100, Potri.001G007900, Potri.014G114300, Potri.009G102900, Potri.013G070200, Potri.012G050500, Potri.003G119000,
Potri.011G169900, Potri.019G055700, Potri.014G004100, Potri.013G065000, Potri.T170500, Potri.006G147700, Potri.016G045900, Potri.018G063700, Potri.001G121300, Potri.007G082600, Potri.001G200900, Potri.016G119800, Potri.018G059900, Potri.002G014900, Potri.010G238400, Potri.008G203200, Potri.013G015200, Potri.007G142000, Potri.016G002300, Potri.004G067200, Potri.010G188500, Potri.009G145700, Potri.005G140200, Potri.002G210000, Potri.017G149300,
Potri.016G024700, Potri.001G067700, Potri.006G257100, Potri.005G124000, Potri.019G090500, Potri.015G029000, Potri.009G044600, Potri.016G062000, Potri.012G084700, Potri.011G103400, Potri.018G104600, Potri.014G121100, Potri.001G305800, Potri.003G140900, Potri.011G150200, Potri.015G127300, Potri.005G259000, Potri.011G157000, Potri.005G215200, Potri.015G114900, Potri.012G044600, Potri.005G121400, Potri.012G027500, Potri.006G220800, Potri.001G179700,
Potri.T047600, Potri.006G228000, Potri.002G051500, Potri.009G092200, Potri.001G225700, Potri.007G065800, Potri.012G088900, Potri.001G071400, Potri.002G001000, Potri.001G206700, Potri.003G201000, Potri.014G180700, Potri.006G128800, Potri.002G124300, Potri.001G257100, Potri.006G162500, Potri.008G008700, Potri.003G093700, Potri.003G036900, Potri.007G043200, Potri.004G064000, Potri.016G054300, Potri.015G061500, Potri.001G120300, Potri.003G009900,
Potri.010G123000, Potri.013G077500, Potri.005G191900, Potri.010G201100, Potri.004G081000, Potri.011G023200, Potri.008G134800, Potri.001G166000, Potri.013G121600, Potri.001G371100, Potri.011G117400, Potri.001G306100, Potri.010G165800, Potri.006G064000, Potri.007G034300, Potri.019G083900, Potri.002G043700, Potri.010G104900, Potri.003G090600, Potri.006G024100, Potri.003G053000, Potri.015G022200, Potri.017G093700, Potri.003G031700, Potri.016G109300,
Potri.006G129600, Potri.006G127300, Potri.001G158300, Potri.002G240500, Potri.001G029900, Potri.016G036800, Potri.008G061700, Potri.015G061700, Potri.010G225000, Potri.001G096500, Potri.006G176500, Potri.010G111300, Potri.001G365300, Potri.003G131200, Potri.015G038700, Potri.006G269100, Potri.011G121200, Potri.018G121000, Potri.T156400, Potri.010G052800, Potri.006G166700, Potri.010G172900, Potri.011G018000, Potri.006G058600, Potri.018G126200,
Potri.012G046100, Potri.002G172800, Potri.001G023500, Potri.003G171100, Potri.008G150500, Potri.013G128900, Potri.018G070500, Potri.010G131000, Potri.008G018700, Potri.004G131900, Potri.005G093200, Potri.008G094000, Potri.006G241600, Potri.016G038500, Potri.016G034100, Potri.005G094100, Potri.011G095500, Potri.002G238500, Potri.002G161000, Potri.006G121500, Potri.002G085700, Potri.006G141000, Potri.002G020400, Potri.005G043500, Potri.005G167800,
Potri.010G227500, Potri.011G024200, Potri.013G139700, Potri.001G000500, Potri.011G034100, Potri.T109200, Potri.001G352500, Potri.006G165900, Potri.017G110200, Potri.005G069400, Potri.014G112700, Potri.001G078700, Potri.T083400, Potri.011G125200, Potri.017G138100, Potri.008G204200, Potri.008G173000, Potri.T036600, Potri.013G108800, Potri.004G223400, Potri.019G010800, Potri.006G086000, Potri.002G099300, Potri.006G166300, Potri.001G340600,
Potri.019G056500, Potri.004G177600, Potri.017G116500, Potri.019G014000, Potri.001G121400, Potri.018G008600, Potri.007G020000, Potri.019G049600, Potri.010G046600, Potri.006G258200, Potri.003G092600, Potri.014G027100, Potri.001G397100, Potri.001G258400, Potri.015G064800, Potri.017G124300, Potri.005G005200, Potri.014G123100, Potri.011G035700, Potri.004G058600, Potri.001G017600, Potri.014G034800, Potri.014G064900, Potri.006G204500, Potri.016G084800,
Potri.019G127200, Potri.017G009900, Potri.001G435300, Potri.004G196500, Potri.002G087000, Potri.005G182200, Potri.011G056200, Potri.010G118700, Potri.010G065100, Potri.008G104800, Potri.005G151200, Potri.004G067400, Potri.001G335700, Potri.T122700, Potri.T019800, Potri.014G154000, Potri.008G218200, Potri.011G161500, Potri.012G026200, Potri.005G237700, Potri.013G160500, Potri.014G064500, Potri.001G116700, Potri.010G070000, Potri.002G237700,
Potri.004G191700, Potri.019G121200, Potri.002G076700, Potri.005G256800, Potri.008G196800, Potri.001G188900, Potri.002G130700, Potri.009G056700, Potri.017G102900, Potri.009G086700, Potri.017G023900, Potri.007G133800, Potri.012G037900, Potri.004G234700, Potri.013G091800, Potri.001G375800, Potri.T162700, Potri.019G063300, Potri.004G199500, Potri.001G385000, Potri.017G105700, Potri.016G119900, Potri.008G209800, Potri.001G183700, Potri.001G329400,
Potri.017G087700, Potri.010G186800, Potri.010G209100, Potri.002G238400, Potri.002G190300, Potri.012G002500, Potri.005G058500, Potri.002G160900, Potri.008G096900, Potri.009G058600, Potri.014G088200, Potri.018G131000, Potri.001G052400, Potri.005G027200, Potri.011G098000, Potri.001G209700, Potri.002G091400, Potri.004G099400, Potri.005G088000, Potri.017G062900, Potri.001G303100, Potri.006G124400, Potri.002G003000, Potri.010G159400, Potri.001G178500,
Potri.017G122300, Potri.011G061100, Potri.005G173900, Potri.001G361100, Potri.010G091200, Potri.002G051800, Potri.001G150200, Potri.006G126500, Potri.018G143600, Potri.001G070700, Potri.003G107400, Potri.006G222000, Potri.018G114400, Potri.008G045000, Potri.007G098400, Potri.002G197400, Potri.018G064600, Potri.005G208000, Potri.015G114200, Potri.018G085000, Potri.013G154300, Potri.011G034000, Potri.018G011100, Potri.006G054300, Potri.003G161200,
Potri.017G030900, Potri.012G086700, Potri.001G345700, Potri.004G006300, Potri.005G206500, Potri.013G025500, Potri.008G079700, Potri.010G250700, Potri.004G048700, Potri.018G084700, Potri.014G070900, Potri.001G286400, Potri.006G186000, Potri.001G392500, Potri.005G251500, Potri.008G139400, Potri.010G115600, Potri.005G105700, Potri.T123400, Potri.008G019700, Potri.001G320600, Potri.010G136200, Potri.006G100800, Potri.T097100, Potri.013G101800,
Potri.002G056600, Potri.015G002200, Potri.005G117700, Potri.014G018300, Potri.007G059200, Potri.016G086200, Potri.015G039500, Potri.015G028200, Potri.014G003500, Potri.010G011800, Potri.001G242600, Potri.013G054900, Potri.014G196000, Potri.T145500, Potri.018G055700, Potri.015G025500, Potri.008G099000, Potri.015G144500, Potri.006G112900, Potri.T080100, Potri.006G194000, Potri.001G335200, Potri.006G205600, Potri.007G022500, Potri.013G131000,
Potri.018G146300, Potri.008G064200, Potri.004G063000, Potri.010G192100, Potri.016G035700, Potri.009G069700, Potri.011G035500, Potri.019G079100, Potri.003G109300, Potri.019G022300, Potri.007G048000, Potri.013G066500, Potri.014G021800, Potri.014G143100, Potri.009G099600, Potri.002G063900, Potri.012G082500, Potri.003G051800, Potri.004G063400, Potri.001G032400, Potri.010G015600, Potri.006G196200, Potri.009G015800, Potri.003G021100, Potri.T090700,
Potri.008G191500, Potri.004G162600, Potri.014G176300, Potri.001G353400, Potri.001G130500, Potri.T013300, Potri.003G191800, Potri.011G071400, Potri.006G227500, Potri.005G248900, Potri.005G129600, Potri.001G041600, Potri.013G120900, Potri.001G198000, Potri.015G134200, Potri.006G011300, Potri.001G002000, Potri.006G276800, Potri.017G012400, Potri.001G318700, Potri.T031300, Potri.001G278000, Potri.008G110100, Potri.001G117100, Potri.005G161800,
Potri.018G062800, Potri.002G200800, Potri.008G024100, Potri.010G239500, Potri.015G102200, Potri.015G073300, Potri.001G463700, Potri.014G001200, Potri.006G145800, Potri.004G030200, Potri.016G070400, Potri.005G034300, Potri.012G041600, Potri.006G149800, Potri.009G105200, Potri.006G265400, Potri.003G207600, Potri.004G230900, Potri.013G156600, Potri.002G148000, Potri.002G126500, Potri.001G306600, Potri.004G233200, Potri.006G169100, Potri.018G120200,
Potri.011G077400, Potri.008G176700, Potri.015G018700, Potri.004G087000, Potri.004G223600, Potri.016G115600, Potri.001G324100, Potri.008G029700, Potri.016G063800, Potri.016G079200, Potri.004G070200, Potri.002G117600, Potri.006G182600, Potri.007G004500, Potri.014G021100, Potri.004G200700, Potri.010G244600, Potri.004G216300, Potri.018G137600, Potri.003G106100, Potri.001G370400, Potri.016G001200, Potri.009G028500, Potri.006G170100, Potri.010G049500,
Potri.T159900, Potri.014G109600, Potri.011G127400, Potri.017G133400, Potri.004G153600, Potri.004G179300, Potri.010G192000, Potri.007G056000, Potri.015G074200, Potri.007G032100, Potri.019G007200, Potri.011G099100, Potri.011G113300, Potri.010G124000, Potri.017G060000, Potri.001G353000, Potri.001G366700, Potri.004G198500, Potri.008G201400, Potri.004G074300, Potri.010G192600, Potri.005G016300, Potri.009G115500, Potri.018G054700, Potri.008G217000,
Potri.002G111300, Potri.009G068600, Potri.004G139100, Potri.014G127100, Potri.004G234100, Potri.002G058400, Potri.008G143100, Potri.001G162500, Potri.009G038200, Potri.017G103800, Potri.010G158900, Potri.001G314900, Potri.013G057000, Potri.009G084800, Potri.006G235300, Potri.011G117700, Potri.011G075600, Potri.015G009300, Potri.003G139700, Potri.010G188000, Potri.001G004300, Potri.017G141100, Potri.012G072900, Potri.007G092900, Potri.009G116500,
Potri.001G282800, Potri.013G001300, Potri.016G138400, Potri.007G024100, Potri.016G138300, Potri.019G093100, Potri.001G375100, Potri.006G065800, Potri.018G101300, Potri.003G161000, Potri.018G123200, Potri.015G013800, Potri.019G002800, Potri.006G161300, Potri.004G080100, Potri.014G147700, Potri.003G060500, Potri.001G395500, Potri.014G045800, Potri.017G152200, Potri.011G128400, Potri.004G063900, Potri.006G106200, Potri.011G164600, Potri.012G123000,
Potri.006G167600, Potri.005G247100, Potri.009G007500, Potri.013G148600, Potri.003G159500, Potri.008G030700, Potri.004G040700, Potri.001G158000, Potri.016G132600, Potri.019G074500, Potri.003G217800, Potri.012G003700, Potri.003G030400, Potri.018G064900, Potri.018G053300, Potri.008G129100, Potri.009G121100, Potri.015G032900, Potri.004G027800, Potri.008G032700, Potri.016G015000, Potri.008G137900, Potri.013G030100, Potri.005G147300, Potri.001G037800,
Potri.011G125800, Potri.001G412400, Potri.002G056500, Potri.003G023300, Potri.006G084600, Potri.008G117700, Potri.001G390800, Potri.014G024300, Potri.005G097800, Potri.010G254500, Potri.012G028100, Potri.002G040400, Potri.001G356200, Potri.014G155900, Potri.004G000600, Potri.006G162900, Potri.014G050400, Potri.006G141100, Potri.004G052700, Potri.T099200, Potri.016G047000, Potri.001G146200, Potri.017G034100, Potri.013G156500, Potri.001G285600
